Pyridoxal 5'-phosphate salvage in Mycolicibacterium peregrinum

Class: Cofactor metabolism. Proteins placed by automatic annotation (unreviewed entries).

Sub-pathway: pyridoxal 5'-phosphate from pyridoxine 5'-phosphate
Step 1 of 1: pyridoxal 5'-phosphate synthase (EC 1.4.3.5). Genes: pdxH (EJD98_19890, A0A4Z0I2N5)
  pyridoxine 5'-phosphate + O2 = pyridoxal 5'-phosphate + H2O2 [RHEA:15149]
  pyridoxamine 5'-phosphate + O2 + H2O = pyridoxal 5'-phosphate + H2O2 + NH4(+) [RHEA:15817]
